Allograft rejection - Miniopterus natalensis (Natal long-fingered bat)
KEGG pathway mna05330
Organism: Miniopterus natalensis (Natal long-fingered bat) (Eukaryotes > Animals > Mammals > Chiroptera)
The steps and any description are KEGG's general ones. This genome's genes are matched to them by orthology.
Class: Human Diseases > Immune disease

Allograft rejection is the consequence of the recipient's alloimmune response to nonself antigens expressed by donor tissues. After transplantation of organ allografts, there are two pathways of antigen presentation. In the direct pathway, recipient T cells react to intact allogeneic MHC molecules expressed on the surface of donor cells. This pathway would activate host CD4 or CD8 T cells. In contrast, donor MHC molecules (and all other proteins) shed from the graft can be taken up by host APCs and presented to recipient T cells in the context of self-MHC molecules - the indirect pathway. Such presentation activates predominantly CD4 T cells. A direct cytotoxic T-cell attack on graft cells can be made only by T cells that recognize the graft MHC molecules directly. Nontheless, T cells with indirect allospecificity can contribute to graft rejection by activating macrophages, which cause tissue injury and fibrosis, and are also likely to be important in the development of an alloantibody response to graft.

## Interactions and regulation (reference wiring, genes placed by orthology)
- 107538488 [MHC1] group (107538488 [MHC1], 107538961 [MHC1], 107525813 [MHC1], 107546126 [MHC1], 107546127 [MHC1], 107528441 [MHC1]) activates 107531685 [TRAV].
- CD80/CD86 activates CD28.
- FASLG activates FAS.
- 107545174 [MHC2] group (107545174 [MHC2], 107536419 [MHC2], 107544122 [MHC2], 107542667 [MHC2], 107542672 [MHC2], 107542674 [MHC2], 107545091 [MHC2], 107545092 [MHC2]) activates 107531685 [TRAV].
- CD40LG activates CD40.

## Genes
- 107538488: patr class I histocompatibility antigen, A-2 alpha chain-like [K06751]
- 107538961: saoe class I histocompatibility antigen, A alpha chain-like [K06751]
- 107525813: saoe class I histocompatibility antigen, A alpha chain-like [K06751]
- 107546126: LOW QUALITY PROTEIN: BOLA class I histocompatibility antigen, alpha chain BL3-6-like [K06751]
- 107546127: class I histocompatibility antigen, Gogo-C*0101/C*0102 alpha chain-like [K06751]
- 107528441: H-2 class I histocompatibility antigen, Q10 alpha chain-like isoform X1 [K06751]
- 107531685: uncharacterized protein LOC107531685 [K10784]
- CD80 (107527336): T-lymphocyte activation antigen CD80 [K05412]
- CD86 (107527343): T-lymphocyte activation antigen CD86 [K05413]
- CD28 (107524832): T-cell-specific surface glycoprotein CD28 [K06470]
- IL12A (107539273): interleukin-12 subunit alpha [K05406]
- IL12B (107537877): interleukin-12 subunit beta [K05425]
- FASLG (107543787): tumor necrosis factor ligand superfamily member 6 [K04389]
- FAS (107543257): tumor necrosis factor receptor superfamily member 6 [K04390]
- PRF1 (107526074): perforin-1 [K07818]
- 107544835: granzyme B-like [K01353; EC 3.4.21.79]
- 107544836: granzyme H-like [K01353; EC 3.4.21.79]
- 107545174: HLA class II histocompatibility antigen, DQ beta 1 chain-like [K06752]
- 107536419: DLA class II histocompatibility antigen, DR-1 beta chain [K06752]
- 107544122: HLA class II histocompatibility antigen, DR alpha chain [K06752]
- 107542667: LOW QUALITY PROTEIN: HLA class II histocompatibility antigen, DP beta 1 chain [K06752]
- 107542672: HLA class II histocompatibility antigen, DM alpha chain isoform X1 [K06752]
- 107542674: HLA class II histocompatibility antigen, DM beta chain [K06752]
- 107545091: HLA class II histocompatibility antigen, DQ beta 1 chain-like [K06752]
- 107545092: SLA class II histocompatibility antigen, DQ haplotype D alpha chain-like [K06752]
- IL2 (107529760): interleukin-2 [K05429]
- CD40LG (107539933): CD40 ligand [K03161]
- CD40 (107530873): tumor necrosis factor receptor superfamily member 5 isoform X1 [K03160]
- IFNG (107527227): interferon gamma [K04687]
- TNF (107538974): tumor necrosis factor [K03156]
- IL4 (107525027): interleukin-4 [K05430]
- IL5 (107525025): interleukin-5 [K05428]
- IL10 (107539442): interleukin-10 [K05443]

## Compounds on the reference map, across all species
Nitric oxide

## Related pathways
- Apoptosis; Cell adhesion molecules; Complement and coagulation cascades; Antigen processing and presentation; T cell receptor signaling pathway; B cell receptor signaling pathway
